Phytohormone action > signalling peptides > CRP (cysteine-rich-peptide) category > EPF/EPFL-peptide activity > ERF-peptide receptor (ER)
Asparagus officinalis, MapMan bin assignment (PLAZA 5.0)

Identifier: 11.10.2.3.2
Parent bin: Phytohormone action > signalling peptides > CRP (cysteine-rich-peptide) category > EPF/EPFL-peptide activity

Genes assigned to this bin (1):
- evm.TU.AsparagusV1_Unassigned.264.V1.1
